Fluorobenzoate degradation - Janthinobacterium rivuli
KEGG pathway jri00364
Organism: Janthinobacterium rivuli (Prokaryotes > Bacteria > Betaproteobacteria > Janthinobacterium)
The steps and any description are KEGG's general ones. This genome's genes are matched to them by orthology.
Class: Metabolism > Xenobiotics biodegradation and metabolism

Reactions:
  5-Fluoromuconolactone => 2-Maleylacetate. 5-Fluoromuconolactone + H2O <=> 2-Maleylacetate + Hydrofluoric acid (R08120, EC 3.1.1.45). Catalysed by carboxymethylenebutenolidase: P9875_05205.
  3-Fluoro-cis,cis-muconate <=> 4-Fluoromuconolactone (R08116, EC 5.5.1.1). Catalysed by muconate cycloisomerase: P9875_06335.
  4-Fluoromuconolactone => 2-Maleylacetate. 4-Fluoromuconolactone + H2O <=> 2-Maleylacetate + Hydrofluoric acid (R08121, EC 3.1.1.45). Catalysed by carboxymethylenebutenolidase: P9875_05205.
